# Vancomycin resistance - Halarcobacter bivalviorum
KEGG pathway hbv01502
Organism: Halarcobacter bivalviorum (Prokaryotes > Bacteria > Campylobacterota > Halarcobacter)
Derived from the reference map by orthology, which does not show that the pathway is active here.
Class: Human Diseases > Drug resistance: antimicrobial

Vancomycin (VCM) is a glycopeptide antibiotic agent that inhibits the synthesis of peptidolgycan in the production of bacterial cell walls. It is active in most Gram-positive bacteria and acts by binding to the D-Ala-D-Ala C-terminus of pentapeptide, thus blocking the addition of subunits to the peptidoglycan backbone. The resistance to VCM was first described among enterococci in the late 1980s in Europe. Subsequently, vancomycin-resistant enteococci (VRE) have been observed in many countries. The genes encoding resistance are carried on plasmids that can tranfer themselves from cell to cell and on tranponsons that can jump from plamids to the chromosome. Up to now, at least six resistance operon types are characterized, namely VanA, VanB, VanC, VanD, VanE and VanG. The VanA and VanB operons are detected on plasmids or in the chromosome, whereas the rest are found in the chromosome. In addition, Streptomyces, which is non-pathogenic, non-glycopeptide-producing actinomycete, also shows high-level resistance to VCM. In Streptomyces, novel genes (vanK and vanJ) are characterized with no counterparts found in the resistance clusters of pathogenic bacteria. The expression of vancomycin resistance pathway is induced by the VanS-VanR two component system, and D-Ala-D-Lac or D-Ala-D-Ser dipsipeptides are formed in place of D-Ala-D-Ala dipeptide. Thus, VCM cannot bind to pentadepsipeptide[D-Lac] or pentadepsipeptide[D-Ser]. The D-Ala-D-Lac variation shows high levels of resistance to VCM, especially in VanA type, wheras the D-Ala-D-Ser variation shows low levels of resistance. The modified pepidoglycan can interact with cross-linking enzymes (PBPs), thus cell wall is successfully formed.

## Genes
  mraY (ABIV_0364): phospho-N-acetylmuramoyl-pentapeptide transferase [K01000; EC 2.7.8.13]
  alr (ABIV_0704): alanine racemase [K01775; EC 5.1.1.1]
  ddlA (ABIV_0655): D-alanine--D-alanine ligase [K01921; EC 6.3.2.4]
  ABIV_0962: D-alanine--D-alanine ligase [K01921; EC 6.3.2.4]
  murF (ABIV_0657): D-alanyl-D-alanine-adding enzyme [K01929; EC 6.3.2.10]
  ABIV_2418: UDP-N-acetylmuramyl pentapeptide synthase [K01929; EC 6.3.2.10]
  murG (ABIV_0354): N-acetylglucosaminyl transferase [K02563; EC 2.4.1.227]
  ABIV_2557: D-alanyl-D-alanine carboxypeptidase, VanY family [K07260; EC 3.4.17.14]
